A KEGG organism pathway
Organism: Xanthomonas sacchari (Prokaryotes > Bacteria > other Gammaproteobacteria > Xanthomonas)
Derived from the reference map by orthology, which does not show that the pathway is active here.

Reaction sequence 1
Step 1: GTP => Formamidopyrimidine nucleoside triphosphate. GTP + H2O <=> Formamidopyrimidine nucleoside triphosphate (R00428, EC 3.5.4.16). Catalysed by GTP cyclohydrolase IA: SB85_13320; GTP cyclohydrolase IB: SB85_01050.
Step 2: Formamidopyrimidine nucleoside triphosphate => 2,5-Diaminopyrimidine nucleoside triphosphate. Formamidopyrimidine nucleoside triphosphate + H2O <=> 2,5-Diaminopyrimidine nucleoside triphosphate + Formate (R05046, EC 3.5.4.16). Catalysed by GTP cyclohydrolase IA: SB85_13320; GTP cyclohydrolase IB: SB85_01050.
Step 3: 2,5-Diaminopyrimidine nucleoside triphosphate <=> 2,5-Diamino-6-(5'-triphosphoryl-3',4'-trihydroxy-2'-oxopentyl)-amino-4-oxopyrimidine (R05048, EC 3.5.4.16). Catalysed by GTP cyclohydrolase IA: SB85_13320; GTP cyclohydrolase IB: SB85_01050.
Step 4: 2,5-Diamino-6-(5'-triphosphoryl-3',4'-trihydroxy-2'-oxopentyl)-amino-4-oxopyrimidine => 7,8-Dihydroneopterin 3'-triphosphate. 7,8-Dihydroneopterin 3'-triphosphate + H2O <=> 2,5-Diamino-6-(5'-triphosphoryl-3',4'-trihydroxy-2'-oxopentyl)-amino-4-oxopyrimidine (R04639, EC 3.5.4.16). Catalysed by GTP cyclohydrolase IA: SB85_13320; GTP cyclohydrolase IB: SB85_01050.
Step 5: 7,8-Dihydroneopterin 3'-triphosphate => 6-Carboxy-5,6,7,8-tetrahydropterin. 7,8-Dihydroneopterin 3'-triphosphate + H2O <=> 6-Carboxy-5,6,7,8-tetrahydropterin + Acetaldehyde + Triphosphate (R09959, EC 4.1.2.50). Catalysed by 6-pyruvoyltetrahydropterin/6-carboxytetrahydropterin synthase: SB85_09795.
Step 6: 6-Carboxy-5,6,7,8-tetrahydropterin => 7-Carboxy-7-carbaguanine. 6-Carboxy-5,6,7,8-tetrahydropterin <=> 7-Carboxy-7-carbaguanine + Ammonia (R10002, EC 4.3.99.3). Catalysed by 7-carboxy-7-deazaguanine synthase: SB85_00345.
Step 7: 7-Carboxy-7-carbaguanine => 7-Cyano-7-carbaguanine. 2 ATP + Ammonia + 7-Carboxy-7-carbaguanine <=> 2 AMP + 2 Diphosphate + 7-Cyano-7-carbaguanine (R09978, EC 6.3.4.20). Catalysed by 7-cyano-7-deazaguanine synthase: SB85_00350.
Step 8: 7-Cyano-7-carbaguanine => 7-Aminomethyl-7-carbaguanine. 7-Aminomethyl-7-carbaguanine + 2 NADP+ <=> 7-Cyano-7-carbaguanine + 2 NADPH + 2 H+ (R07605, EC 1.7.1.13). Catalysed by 7-cyano-7-deazaguanine reductase: SB85_15795.

Reaction sequence 2 (genes listed for only part of it)
Step 1: GTP => Formamidopyrimidine nucleoside triphosphate. Reaction R00428 (SB85_13320, SB85_01050), as in step 1 of reaction sequence 1.
Step 2: Formamidopyrimidine nucleoside triphosphate => 2,5-Diaminopyrimidine nucleoside triphosphate. Reaction R05046 (SB85_13320, SB85_01050), as in step 2 of reaction sequence 1.
Step 3: 2,5-Diaminopyrimidine nucleoside triphosphate => 2,5-Diamino-6-(5'-triphosphoryl-3',4'-trihydroxy-2'-oxopentyl)-amino-4-oxopyrimidine. Reaction R05048 (SB85_13320, SB85_01050), as in step 3 of reaction sequence 1.
Step 4: 2,5-Diamino-6-(5'-triphosphoryl-3',4'-trihydroxy-2'-oxopentyl)-amino-4-oxopyrimidine => 7,8-Dihydroneopterin 3'-triphosphate. Reaction R04639 (SB85_13320, SB85_01050), as in step 4 of reaction sequence 1.
Step 5: 7,8-Dihydroneopterin 3'-triphosphate => Dihydroneopterin phosphate. Reaction R04638. No gene is listed for this step.
Step 6: Dihydroneopterin phosphate => 7,8-Dihydroneopterin. Reaction R04621. No gene is listed for this step.
- Alternative to steps 5-6: 7,8-Dihydroneopterin 3'-triphosphate => 7,8-Dihydroneopterin. 7,8-Dihydroneopterin 3'-triphosphate + 3 H2O <=> 7,8-Dihydroneopterin + 3 Orthophosphate (R04620, EC 3.1.3.1). Catalysed by alkaline phosphatase: SB85_05985.
Step 7: 7,8-Dihydroneopterin => 6-(Hydroxymethyl)-7,8-dihydropterin. 7,8-Dihydroneopterin <=> Glycolaldehyde + 6-(Hydroxymethyl)-7,8-dihydropterin (R03504, EC 4.1.2.25). Catalysed by 7,8-dihydroneopterin aldolase/epimerase/oxygenase: SB85_15170.
Step 8: 6-(Hydroxymethyl)-7,8-dihydropterin => 6-Hydroxymethyl-7,8-dihydropterin diphosphate. ATP + 6-(Hydroxymethyl)-7,8-dihydropterin <=> AMP + 6-Hydroxymethyl-7,8-dihydropterin diphosphate (R03503, EC 2.7.6.3). Catalysed by 2-amino-4-hydroxy-6-hydroxymethyldihydropteridine diphosphokinase: SB85_01065, SB85_16850.
Step 9: From the product of step 7: 6-(Hydroxymethyl)-7,8-dihydropterin => Dihydropteroate. Reaction R03066. No gene is listed for this step.
Step 10: From the product of step 8: 6-Hydroxymethyl-7,8-dihydropterin diphosphate => Dihydropteroate. Reaction R03067. No gene is listed for this step.
Step 11: Dihydropteroate => Dihydrofolate. ATP + Dihydropteroate + L-Glutamate <=> ADP + Orthophosphate + Dihydrofolate (R02237, EC 6.3.2.12, 6.3.2.17). Catalysed by dihydrofolate synthase / folylpolyglutamate synthase: SB85_07865.
Step 12: Dihydrofolate <=> Tetrahydrofolate. Tetrahydrofolate + NAD+ <=> Dihydrofolate + NADH + H+ (R00936, EC 1.5.1.3). Catalysed by dihydrofolate reductase: SB85_08725. Alternatively: Tetrahydrofolate + NADP+ <=> Dihydrofolate + NADPH + H+ (R00939, EC 1.5.1.3). Catalysed by dihydrofolate reductase: SB85_08725.

Reaction sequence 3 (genes listed for only part of it)
Step 1: GTP => (8S)-3',8-Cyclo-7,8-dihydroguanosine 5'-triphosphate. GTP + S-Adenosyl-L-methionine + Reduced acceptor <=> (8S)-3',8-Cyclo-7,8-dihydroguanosine 5'-triphosphate + 5'-Deoxyadenosine + L-Methionine + Acceptor (R09394, EC 4.1.99.22). Catalysed by GTP 3',8-cyclase: SB85_07630.
Step 2: (8S)-3',8-Cyclo-7,8-dihydroguanosine 5'-triphosphate => Precursor Z. (8S)-3',8-Cyclo-7,8-dihydroguanosine 5'-triphosphate + H2O <=> Precursor Z + Diphosphate (R11372, EC 4.6.1.17). Catalysed by cyclic pyranopterin monophosphate synthase: SB85_07620.
Step 3: Precursor Z => Molybdopterin. Precursor Z + 2 Thiocarboxy-[sulfur-carrier protein] <=> Molybdopterin + 2 Sulfur-carrier protein (R09395, EC 2.8.1.12). Catalysed by molybdopterin synthase catalytic subunit: SB85_07610.
Step 4: Molybdopterin => Adenylated molybdopterin. ATP + Molybdopterin <=> Diphosphate + Adenylated molybdopterin (R09726, EC 2.7.7.75). Catalysed by molybdopterin adenylyltransferase: SB85_08370.
Step 5: Adenylated molybdopterin => Molybdoenzyme molybdenum cofactor. Reaction R09735. No gene is listed for this step.

Further reactions
- GTP => 2,5-Diamino-6-(5-phospho-D-ribosylamino)pyrimidin-4(3H)-one. GTP + 4 H2O <=> Formate + 2,5-Diamino-6-(5-phospho-D-ribosylamino)pyrimidin-4(3H)-one + 2 Orthophosphate (R00425, EC 3.5.4.25). Catalysed by GTP cyclohydrolase II: SB85_16055; 3,4-dihydroxy 2-butanone 4-phosphate synthase / GTP cyclohydrolase II: SB85_09185.
- 7,8-Dihydroneopterin 3'-triphosphate => 6-Pyruvoyltetrahydropterin. 7,8-Dihydroneopterin 3'-triphosphate <=> 6-Pyruvoyltetrahydropterin + Triphosphate (R04286, EC 4.2.3.12). Catalysed by 6-pyruvoyltetrahydropterin/6-carboxytetrahydropterin synthase: SB85_09795.
- 7,8-Dihydroneopterin => 7,8-Dihydroxanthopterin. 7,8-Dihydroneopterin + Oxygen <=> 7,8-Dihydroxanthopterin + Formate + Glycolaldehyde (R11037, EC 1.13.11.81). Catalysed by 7,8-dihydroneopterin aldolase/epimerase/oxygenase: SB85_15170.
- 7,8-Dihydroneopterin <=> 7,8-Dihydromonapterin (R11073, EC 5.1.99.8). Catalysed by 7,8-dihydroneopterin aldolase/epimerase/oxygenase: SB85_15170.
- Dihydrofolate <=> Folate. Dihydrofolate + NAD+ <=> Folate + NADH + H+ (R02235, EC 1.5.1.3). Catalysed by dihydrofolate reductase: SB85_08725.
- Folate => Tetrahydrofolate. Tetrahydrofolate + 2 NAD+ <=> Folate + 2 NADH + 2 H+ (R00937, EC 1.5.1.3). Catalysed by dihydrofolate reductase: SB85_08725.
- Tetrahydrofolate <=> THF-L-glutamate. ATP + Tetrahydrofolate + L-Glutamate <=> ADP + Orthophosphate + THF-L-glutamate (R00942, EC 6.3.2.17). Catalysed by dihydrofolate synthase / folylpolyglutamate synthase: SB85_07865.
- Folate => Tetrahydrofolate. Tetrahydrofolate + 2 NADP+ <=> Folate + 2 NADPH + 2 H+ (R00940, EC 1.5.1.3). Catalysed by dihydrofolate reductase: SB85_08725.
- Dihydrofolate <=> Folate. Dihydrofolate + NADP+ <=> Folate + NADPH + H+ (R02236, EC 1.5.1.3). Catalysed by dihydrofolate reductase: SB85_08725.
- 4a-Hydroxytetrahydrobiopterin => Dihydrobiopterin. 4a-Hydroxytetrahydrobiopterin <=> Dihydrobiopterin + H2O (R04734, EC 4.2.1.96). Catalysed by 4a-hydroxytetrahydrobiopterin dehydratase: SB85_02970.
- 7,8-Dihydrobiopterin => Tetrahydrobiopterin. Tetrahydrobiopterin + NADP+ <=> 7,8-Dihydrobiopterin + NADPH + H+ (R11765, EC 1.5.1.3, 1.5.1.33). Catalysed by dihydrofolate reductase: SB85_08725; pteridine reductase: SB85_16855.
- Molybdoenzyme molybdenum cofactor => Guanylyl molybdenum cofactor. Molybdoenzyme molybdenum cofactor + GTP <=> Guanylyl molybdenum cofactor + Diphosphate (R11581, EC 2.7.7.77). Catalysed by molybdenum cofactor guanylyltransferase: SB85_02815.
- Molybdoenzyme molybdenum cofactor => Cytidylyl molybdenum cofactor. Molybdoenzyme molybdenum cofactor + CTP <=> Cytidylyl molybdenum cofactor + Diphosphate (R11582, EC 2.7.7.76). Catalysed by molybdenum cofactor cytidylyltransferase: SB85_18885.
- Biopterin => Tetrahydrobiopterin. Tetrahydrobiopterin + 2 NADP+ <=> Biopterin + 2 NADPH + 2 H+ (R01812, EC 1.5.1.33). Catalysed by pteridine reductase: SB85_16855.
- Biopterin => 7,8-Dihydrobiopterin. 7,8-Dihydrobiopterin + NADP+ <=> Biopterin + NADPH + H+ (R12644, EC 1.5.1.33). Catalysed by pteridine reductase: SB85_16855.
- Chorismate => 4-Amino-4-deoxychorismate. Chorismate + 2 L-Glutamine + H2O <=> 4-Amino-4-deoxychorismate + 2 L-Glutamate + Ammonia (R12939, EC 2.6.1.123). Catalysed by 4-amino-4-deoxychorismate synthase (2-amino-4-deoxychorismate-forming) component I: SB85_07505.
- THF-polyglutamate <=> THF-polyglutamate. ATP + THF-polyglutamate(n) + L-Glutamate <=> ADP + Orthophosphate + THF-polyglutamate(n+1) (R04241, EC 6.3.2.17). Catalysed by dihydrofolate synthase / folylpolyglutamate synthase: SB85_07865.

Compounds on the reference map, across all species
GTP; Tetrahydrofolate; 5-Phospho-alpha-D-ribose 1-diphosphate; 4-Hydroxybenzoate; Chorismate; Glycolaldehyde; Dihydrobiopterin; Tetrahydrobiopterin; Dihydrofolate; Folate; 4-Aminobenzoate; Sepiapterin; Dihydropteroate; 5,6,7,8-Tetrahydromethanopterin; 6-(Hydroxymethyl)-7,8-dihydropterin; 2,5-Diamino-6-(5-phospho-D-ribosylamino)pyrimidin-4(3H)-one; Pyrimidodiazepine; 7,8-Dihydrobiopterin; THF-polyglutamate; 6-Pyruvoyltetrahydropterin; 6-Lactoyl-5,6,7,8-tetrahydropterin; 6-Hydroxymethyl-7,8-dihydropterin diphosphate; 7,8-Dihydroneopterin; 7,8-Dihydroneopterin 3'-triphosphate; Formamidopyrimidine nucleoside triphosphate; 2,5-Diaminopyrimidine nucleoside triphosphate; Molybdopterin; Dihydroneopterin phosphate; Neopterin; 7,8-Dihydromethanopterin; 2,5-Diamino-6-(5'-triphosphoryl-3',4'-trihydroxy-2'-oxopentyl)-amino-4-oxopyrimidine; Biopterin; THF-L-glutamate; 4-Amino-4-deoxychorismate; 4a-Hydroxytetrahydrobiopterin; 7-Cyano-7-carbaguanine; 7-Aminomethyl-7-carbaguanine; Molybdoenzyme molybdenum cofactor; Precursor Z; Tetrahydrosarcinapterin; Adenylated molybdopterin; Guanylyl molybdenum cofactor; 6-Carboxy-5,6,7,8-tetrahydropterin; 7-Carboxy-7-carbaguanine; L-threo-Tetrahydrobiopterin; 4-(beta-D-Ribofuranosyl)aniline 5'-phosphate; N-[(7,8-Dihydropterin-6-yl)methyl]-4-(beta-D-ribofuranosyl)aniline 5'-phosphate; 7,8-Dihydroneopterin 2'-phosphate; 7,8-Dihydroneopterin 2',3'-cyclic phosphate; 5,6,7,8-Tetrahydromonapterin; 7,8-Dihydromonapterin; 7,8-Dihydroxanthopterin; 7,8-Dihydromonapterin 3'-triphosphate; 4-(beta-D-Ribofuranosyl)phenol 5'-phosphate; (8S)-3',8-Cyclo-7,8-dihydroguanosine 5'-triphosphate; Cytidylyl molybdenum cofactor; Thio-molybdenum cofactor; 6-(1'-Hydroxy-2'-oxopropyl)-tetrahydropterin

This pathway is Folate biosynthesis - Xanthomonas sacchari.
KEGG pathway xsa00790
Class: Metabolism > Metabolism of cofactors and vitamins

Modules complete in this genome
- PreQ1 biosynthesis, GTP => 7-Aminomethyl-7-deazaguanine (M00988)

Related pathways
- Purine metabolism; Benzoate degradation; Phenylalanine, tyrosine and tryptophan biosynthesis; One carbon pool by folate; Methane metabolism
